Lanosterol biosynthesis in Wolfiporia cocos MD-104 SS10

Class: Terpene metabolism. Proteins placed by automatic annotation (unreviewed entries).

Sub-pathway: lanosterol from farnesyl diphosphate
Step 2 of 3: squalene monooxygenase (EC 1.14.14.17). Genes: WOLCODRAFT_139575 (A0A2H3IXT0)
  squalene + reduced [NADPH--hemoprotein reductase] + O2 = (S)-2,3-epoxysqualene + oxidized [NADPH--hemoprotein reductase] + H2O + H(+) [RHEA:25282]
